Methane metabolism in Trichoplax adhaerens
Subsystem of Path2Models BMID000000141392, a genome-scale metabolic model of Trichoplax adhaerens. It holds 19 reactions and 23 genes.
The model assigns no subsystems; reactions are grouped by the KEGG pathway of their KEGG reaction, so a group may be only a fragment of its pathway. Arrows are two-way because the pipeline did not curate directions.

- D-fructofuranose 1,6-bisphosphate(4-) ⇌ D-glyceraldehyde 3-phosphate + glycerone phosphate in the intracellular. D-fructose-1,6-bisphosphate D-glyceraldehyde-3-phosphate-lyase (glycerone-phosphate-forming) (EC 4.1.2.13), encoded by TRIADDRAFT_38271.
- H(+) + D-fructofuranose 1,6-bisphosphate(4-) + ADP ⇌ ATP + beta-D-fructofuranose 6-phosphate(2-) in the intracellular. ATP:D-fructose-6-phosphate 1-phosphotransferase (EC 2.7.1.11), encoded by TRIADDRAFT_28803 or TRIADDRAFT_37385.
- H2O + D-fructofuranose 1,6-bisphosphate(4-) ⇌ beta-D-fructofuranose 6-phosphate(2-) + phosphate in the intracellular. D-Fructose-1,6-bisphosphate 1-phosphohydrolase (EC 3.1.3.11), encoded by TRIADDRAFT_37385 or TRIADDRAFT_28803.
- diphosphate(3-) + AMP + acetyl-CoA(4-) ⇌ CoA + acetate + ATP in the intracellular. Acetate:CoA ligase (AMP-forming) (EC 6.2.1.1), encoded by TRIADDRAFT_27464.
- H(+) + NADH(2-) + oxaloacetate ⇌ NAD(+) + (S)-malate in the intracellular. (S)-malate:NAD+ oxidoreductase (EC 1.1.1.299, 1.1.1.37, 1.1.1.38), encoded by TRIADDRAFT_63987.
- H(+) + NADH(2-) + 3-phospho-hydroxypyruvate ⇌ 3-phospho-D-glycerate + NAD(+) in the intracellular. 3-Phospho-D-glycerate:NAD+ 2-oxidoreductase (EC 1.1.1.95), encoded by TRIADDRAFT_37449.
- 3-phospho-D-glycerate ⇌ 2-phospho-D-glycerate in the intracellular. 2-Phospho-D-glycerate 2,3-phosphomutase (EC 5.4.2.1, 5.4.2.4), encoded by TRIADDRAFT_32533.
- H2O + phosphoenolpyruvate ⇌ 2-phospho-D-glycerate in the intracellular. 2-phospho-D-glycerate hydro-lyase (phosphoenolpyruvate-forming) (EC 4.2.1.11), encoded by TRIADDRAFT_37880.
- H(+) + NADH(2-) + 3-hydroxypyruvate ⇌ D-glycerate + NAD(+) in the intracellular. D-Glycerate:NAD+ 2-oxidoreductase (EC 1.1.1.26, 1.1.1.29, 1.1.1.79, 1.1.1.81), encoded by TRIADDRAFT_18802.
- H(+) + NADH(2-) + formaldehyde ⇌ methanol + NAD(+) in the intracellular. methanol:NAD+ oxidoreductase (EC 1.1.1.244), encoded by TRIADDRAFT_49888 or TRIADDRAFT_63434 or TRIADDRAFT_64400.
- hydrogen peroxide + formaldehyde ⇌ methanol + dioxygen in the intracellular. Methanol:oxygen oxidereductase (EC 1.1.3.13), encoded by TRIADDRAFT_49888 or TRIADDRAFT_63434 or TRIADDRAFT_64400.
- 2 H(+) + 2 ferrocytochrome c + formaldehyde ⇌ methanol + 2 ferricytochrome c in the intracellular. methanol:ferricytochrome-c oxidoreductase (EC 1.1.2.7), encoded by TRIADDRAFT_49888 or TRIADDRAFT_63434 or TRIADDRAFT_64400.
- 2-oxoglutarate + O-phospho-L-serine ⇌ 3-phospho-hydroxypyruvate + L-glutamate in the intracellular. 3-Phosphoserine:2-oxoglutarate aminotransferase (EC 2.6.1.52), encoded by TRIADDRAFT_38236.
- H2O + O-phospho-L-serine ⇌ L-serine + phosphate in the intracellular. O-phospho-L-serine phosphohydrolase (EC 3.1.3.2, 3.1.3.26, 3.1.3.3, 3.1.3.8), encoded by TRIADDRAFT_49601.
- L-serine + glyoxylate ⇌ glycine + 3-hydroxypyruvate in the intracellular. L-Serine:glyoxylate aminotransferase (EC 2.6.1.45), encoded by TRIADDRAFT_26208.
- (6R)-5,10-methylenetetrahydrofolate + H2O + glycine ⇌ L-serine + (6S)-5,6,7,8-tetrahydrofolate in the intracellular. 5,10-Methylenetetrahydrofolate:glycine hydroxymethyltransferase (EC 2.1.2.1), encoded by TRIADDRAFT_20682 or TRIADDRAFT_18436.
- H(+) + oxaloacetate + phosphate ⇌ CO(2) + H2O + phosphoenolpyruvate in the intracellular. phosphate:oxaloacetate carboxy-lyase (adding phosphate;phosphoenolpyruvate-forming) (EC 4.1.1.31), encoded by TRIADDRAFT_49773.
- H(+) + CO(2) + reduced ferredoxin + acetyl-CoA(4-) ⇌ CoA + oxidized ferredoxin + pyruvate in the intracellular. pyruvate:ferredoxin 2-oxidoreductase (CoA-acetylating) (EC 1.2.7.-, 1.2.7.1), encoded by TRIADDRAFT_37016 or TRIADDRAFT_50632 or TRIADDRAFT_63944 or TRIADDRAFT_63947.
- H2O + pyruvate + ATP ⇌ 2 H(+) + AMP + phosphoenolpyruvate + phosphate in the intracellular. ATP:pyruvate,water phosphotransferase (EC 2.7.9.2), encoded by TRIADDRAFT_35480.